# Cytoskeleton organisation > microtubular network > microtubule Tubulin heterodimer formation > Augmin gamma-Tubulin Ring Complex recruiting complex > component AUG5

Organism: Physcomitrium patens
Source: MapMan bin assignment (PLAZA 5.0)

Genes assigned to this bin (4):
- LOC112292385 (AUGMIN subunit 5)
- Pp3c9_9760
- Pp3c9_9870
- LOC112287628 (AUGMIN subunit 5)

Identifier: 20.1.2.2.5
Parent bin: Cytoskeleton organisation > microtubular network > microtubule Tubulin heterodimer formation > Augmin gamma-Tubulin Ring Complex recruiting complex
